Organism: Saccharomonospora azurea NA-128. Proteins placed by automatic annotation (unreviewed entries).

Sub-pathway: 4-amino-2-methyl-5-diphosphomethylpyrimidine from 5-amino-1-(5-phospho-D-ribosyl)imidazole
Step 2 of 3: hydroxymethylpyrimidine kinase (EC 2.7.1.49); phosphooxymethylpyrimidine kinase (EC 2.7.4.7). Genes: SacazDRAFT_02226 (H8G4N4), SacazDRAFT_02227 (H8G4N5)
  4-amino-5-hydroxymethyl-2-methylpyrimidine + ATP = 4-amino-2-methyl-5-(phosphooxymethyl)pyrimidine + ADP + H(+) [RHEA:23096]
  4-amino-2-methyl-5-(phosphooxymethyl)pyrimidine + ATP = 4-amino-2-methyl-5-(diphosphooxymethyl)pyrimidine + ADP [RHEA:19893]

Sub-pathway: thiamine phosphate from 4-amino-2-methyl-5-diphosphomethylpyrimidine and 4-methyl-5-(2-phosphoethyl)-thiazole
Step 1 of 1: thiamine phosphate synthase (EC 2.5.1.3). Genes: thiE (SacazDRAFT_02232, H8G4P0)
  4-methyl-5-(2-phosphooxyethyl)-thiazole + 4-amino-2-methyl-5-(diphosphooxymethyl)pyrimidine + H(+) = thiamine phosphate + diphosphate [RHEA:22328]
  2-[(2R,5Z)-2-carboxy-4-methylthiazol-5(2H)-ylidene]ethyl phosphate + 4-amino-2-methyl-5-(diphosphooxymethyl)pyrimidine + 2 H(+) = thiamine phosphate + CO2 + diphosphate [RHEA:47844]
  2-(2-carboxy-4-methylthiazol-5-yl)ethyl phosphate + 4-amino-2-methyl-5-(diphosphooxymethyl)pyrimidine + 2 H(+) = thiamine phosphate + CO2 + diphosphate [RHEA:47848]

Sub-pathway: thiamine diphosphate from thiamine phosphate
Step 1 of 1: thiamine-phosphate kinase (EC 2.7.4.16). Genes: thiL (SacazDRAFT_03760, H8GAF5)
  thiamine phosphate + ATP = thiamine diphosphate + ADP [RHEA:15913]

Not placed at a step:
Member: glycine oxidase (EC 1.4.3.19). Genes: SacazDRAFT_02231 (H8G4N9)
  glycine + O2 + H2O = glyoxylate + H2O2 + NH4(+) [RHEA:11532]
Member: tRNA uracil 4-sulfurtransferase (EC 2.8.1.4). Genes: thiI (SacazDRAFT_01404, H8G795)
  [ThiI sulfur-carrier protein]-S-sulfanyl-L-cysteine + a uridine in tRNA + 2 reduced [2Fe-2S]-[ferredoxin] + ATP + H(+) = [ThiI sulfur-carrier protein]-L-cysteine + a 4-thiouridine in tRNA + 2 oxidized [2Fe-2S]-[ferredoxin] + AMP + diphosphate [RHEA:24176]
  [ThiS sulfur-carrier protein]-C-terminal Gly-Gly-AMP + S-sulfanyl-L-cysteinyl-[cysteine desulfurase] + AH2 = [ThiS sulfur-carrier protein]-C-terminal-Gly-aminoethanethioate + L-cysteinyl-[cysteine desulfurase] + A + AMP + 2 H(+) [RHEA:43340]
Member: phosphomethylpyrimidine synthase (EC 4.1.99.17). Genes: thiC (SacazDRAFT_02225, H8G4N3)
  5-amino-1-(5-phospho-beta-D-ribosyl)imidazole + S-adenosyl-L-methionine = 4-amino-2-methyl-5-(phosphooxymethyl)pyrimidine + CO + 5'-deoxyadenosine + formate + L-methionine + 3 H(+) [RHEA:24840]
Member: thiazole synthase (EC 2.8.1.10). Genes: thiG (SacazDRAFT_02229, H8G4N7)
  [ThiS sulfur-carrier protein]-C-terminal-Gly-aminoethanethioate + 2-iminoacetate + 1-deoxy-D-xylulose 5-phosphate = [ThiS sulfur-carrier protein]-C-terminal Gly-Gly + 2-[(2R,5Z)-2-carboxy-4-methylthiazol-5(2H)-ylidene]ethyl phosphate + 2 H2O + H(+) [RHEA:26297]

Pathway: thiamine diphosphate biosynthesis (cofactor biosynthesis) in Saccharomonospora azurea NA-128.
